Vesicle trafficking > post-Golgi trafficking > coat protein recruiting > ARF-GTPase activation > class III ARF-GAP protein
Helianthus annuus, MapMan bin assignment (PLAZA 5.0)

Identifier: 22.3.2.3.3
Parent bin: Vesicle trafficking > post-Golgi trafficking > coat protein recruiting > ARF-GTPase activation

Genes assigned to this bin (3):
- HanXRQChr01g0007181
- HanXRQChr04g0118631
- HanXRQChr06g0183341
